Path2Models BMID000000141856: Isoquinoline alkaloid biosynthesis
Organism: Brachypodium distachyon
5 reactions and 18 genes.
The model assigns no subsystems; reactions are grouped by the KEGG pathway of their KEGG reaction, so a group may be only a fragment of its pathway. Arrows are two-way because the pipeline did not curate directions.

- 2-oxoglutarate + L-tyrosine zwitterion <=> 3-(4-hydroxyphenyl)pyruvate + L-glutamate in the intracellular. L-tyrosine:2-oxoglutarate aminotransferase (EC 2.6.1.1, 2.6.1.5, 2.6.1.57, 2.6.1.9), encoded by LOC100822209 or LOC100825535 or LOC100828620 or LOC100831451 or LOC100841166 or LOC100824909 or LOC100826634 or LOC100830498 or LOC100831644 or LOC100833284 or LOC100840215 or LOC100827679.
- H(+) + H2O + dioxygen + L-tyrosine zwitterion <=> H(+) + NH4(+) + 3-(4-hydroxyphenyl)pyruvate + hydrogen peroxide in the intracellular. L-Tyrosine:oxygen oxidoreductase (deaminating) (EC 1.4.3.2), encoded by LOC100822209 or LOC100824909 or LOC100825535 or LOC100826634 or LOC100827679 or LOC100828620 or LOC100831451 or LOC100831644 or LOC100833284 or LOC100841166.
- H2O + dopamine + dioxygen <=> 3,4-dihydroxyphenylacetaldehyde + NH4(+) + hydrogen peroxide in the intracellular. 4-(2-Aminoethyl)-1,2-benzenediol:oxygen oxidoreductase(deaminating)(flavin-containing) (EC 1.4.3.21, 1.4.3.4, 1.4.3.6, 1.4.9.2), encoded by LOC100837848.
- H(+) + L-dopa zwitterion <=> CO(2) + dopamine in the intracellular. 3,4-Dihydroxy-L-phenylalanine carboxy-lyase (EC 4.1.1.25, 4.1.1.28), encoded by LOC100822828 or 100833097 or LOC100834471 or LOC100839095 or LOC100840315.
- H(+) + L-tyrosine zwitterion <=> CO(2) + tyramine in the intracellular. L-tyrosine carboxy-lyase (tyramine-forming) (EC 4.1.1.25, 4.1.1.28), encoded by LOC100822828 or 100833097 or LOC100834471 or LOC100839095 or LOC100840315.

Genes: LOC100822209, LOC100825535, LOC100828620, LOC100831451, LOC100841166, LOC100824909, LOC100826634, LOC100830498, LOC100831644, LOC100833284, LOC100840215, LOC100827679, LOC100822828, 100833097, LOC100834471, LOC100839095, LOC100840315, LOC100837848